# Inositol phosphate metabolism - Streptomyces actuosus
KEGG pathway sact00562
Organism: Streptomyces actuosus (Prokaryotes > Bacteria > Actinomycetota > Streptomyces)
Genes are placed on KEGG's reference pathway by orthology. The organism may not use every step.
Only part of this genome's gene assignments is listed here.
Class: Metabolism > Carbohydrate metabolism

Reactions:
  1D-myo-Inositol 3-phosphate => myo-Inositol. 1D-myo-Inositol 3-phosphate + H2O <=> myo-Inositol + Orthophosphate (R01187, EC 3.1.3.25). Catalysed by myo-inositol-1(or 4)-monophosphatase: DMT42_03740, DMT42_29200.
  1-Phosphatidyl-D-myo-inositol => Inositol 1-phosphate. 1-Phosphatidyl-D-myo-inositol + H2O <=> Inositol 1-phosphate + 1,2-Diacyl-sn-glycerol (R03332, EC 3.1.4.3). Catalysed by phospholipase C: DMT42_31760, DMT42_32090.
  Inositol 1-phosphate => myo-Inositol. Inositol 1-phosphate + H2O <=> myo-Inositol + Orthophosphate (R01185, EC 3.1.3.25). Catalysed by myo-inositol-1(or 4)-monophosphatase: DMT42_03740, DMT42_29200.
  myo-Inositol <=> 2,4,6/3,5-Pentahydroxycyclohexanone. myo-Inositol + NAD+ <=> 2,4,6/3,5-Pentahydroxycyclohexanone + NADH + H+ (R01183, EC 1.1.1.18). Catalysed by myo-inositol 2-dehydrogenase / D-chiro-inositol 1-dehydrogenase: DMT42_03065, DMT42_30850, DMT42_32925.
  2,4,6/3,5-Pentahydroxycyclohexanone <=> 3D-3,5/4-Trihydroxycyclohexane-1,2-dione. 2,4,6/3,5-Pentahydroxycyclohexanone <=> 3D-3,5/4-Trihydroxycyclohexane-1,2-dione + H2O (R02782, EC 4.2.1.44). Catalysed by inosose dehydratase: iolE (DMT42_01505), DMT42_32915.
  3D-3,5/4-Trihydroxycyclohexane-1,2-dione => 5-Deoxy-D-glucuronate. 3D-3,5/4-Trihydroxycyclohexane-1,2-dione + H2O <=> 5-Deoxy-D-glucuronate (R08603, EC 3.7.1.22). Catalysed by 3D-(3,5/4)-trihydroxycyclohexane-1,2-dione acylhydrolase (decyclizing): iolD (DMT42_32890).
  5-Deoxy-D-glucuronate <=> 2-Deoxy-5-keto-D-gluconic acid (R08503, EC 5.3.1.30). Catalysed by 5-deoxy-glucuronate isomerase: iolB (DMT42_32895).
  2-Deoxy-5-keto-D-gluconic acid => 2-Deoxy-5-keto-D-gluconic acid 6-phosphate. 2-Deoxy-5-keto-D-gluconic acid + ATP <=> 2-Deoxy-5-keto-D-gluconic acid 6-phosphate + ADP (R05661, EC 2.7.1.92). Catalysed by 5-dehydro-2-deoxygluconokinase: iolC (DMT42_14355).
  3-Oxopropanoate => Acetyl-CoA. 3-Oxopropanoate + CoA + NAD+ <=> Acetyl-CoA + CO2 + NADH + H+ (R00705, EC 1.2.1.18, 1.2.1.27). Catalysed by malonate-semialdehyde dehydrogenase (acetylating) / methylmalonate-semialdehyde dehydrogenase: mmsA (DMT42_14340).
  3-Oxopropanoate => Acetyl-CoA. 3-Oxopropanoate + CoA + NADP+ <=> Acetyl-CoA + CO2 + NADPH + H+ (R00706, EC 1.2.1.18). Catalysed by malonate-semialdehyde dehydrogenase (acetylating) / methylmalonate-semialdehyde dehydrogenase: mmsA.
  Glycerone phosphate => D-Glyceraldehyde 3-phosphate. D-Glyceraldehyde 3-phosphate <=> Glycerone phosphate (R01015, EC 5.3.1.1). Catalysed by triosephosphate isomerase (TIM): DMT42_09055.
  myo-Inositol 4-phosphate => myo-Inositol. myo-Inositol 4-phosphate + H2O <=> myo-Inositol + Orthophosphate (R01186, EC 3.1.3.25). Catalysed by myo-inositol-1(or 4)-monophosphatase: DMT42_03740, DMT42_29200.
  Phytic acid => D-myo-Inositol 1,2,4,5,6-pentakisphosphate. Phytic acid + H2O <=> D-myo-Inositol 1,2,4,5,6-pentakisphosphate + Orthophosphate (R03371, EC 3.1.3.8). Catalysed by 3-phytase: DMT42_02165.
  D-Glucose 6-phosphate <=> 1D-myo-Inositol 3-phosphate (R07324, EC 5.5.1.4). Catalysed by myo-inositol-1-phosphate synthase: DMT42_19520, DMT42_31705.
  1D-chiro-Inositol <=> 1-Keto-D-chiro-inositol. 1D-chiro-Inositol + NAD+ <=> 1-Keto-D-chiro-inositol + NADH + H+ (R09951, EC 1.1.1.369). Catalysed by myo-inositol 2-dehydrogenase / D-chiro-inositol 1-dehydrogenase: DMT42_03065, DMT42_30850, DMT42_32925.

Other genes on the map:
  DMT42_11415: acid phosphatase [K21302; EC 3.1.3.64]
